Organism: Candidatus Mesenet longicola. Proteins placed by automatic annotation (unreviewed entries).

Sub-pathway: 7,8-diaminononanoate from 8-amino-7-oxononanoate (SAM route)
Step 1 of 1: adenosylmethionine--8-amino-7-oxononanoate transaminase (EC 2.6.1.62). Genes: bioA (sL5_09670, A0A8J3MMI4)
  (8S)-8-amino-7-oxononanoate + S-adenosyl-L-methionine = S-adenosyl-4-methylsulfanyl-2-oxobutanoate + (7R,8S)-7,8-diammoniononanoate [RHEA:16861]

Sub-pathway: biotin from 7,8-diaminononanoate
Step 1 of 2: dethiobiotin synthase (EC 6.3.3.3). Genes: bioD (sL5_03930, A0A8J3HUP2)
  (7R,8S)-7,8-diammoniononanoate + CO2 + ATP = (4R,5S)-dethiobiotin + ADP + phosphate + 3 H(+) [RHEA:15805]
Step 2 of 2: biotin synthase (EC 2.8.1.6). Genes: bioB (sL5_03900, A0A8J3MQC4)
  (4R,5S)-dethiobiotin + (sulfur carrier)-SH + 2 reduced [2Fe-2S]-[ferredoxin] + 2 S-adenosyl-L-methionine = (sulfur carrier)-H + biotin + 2 5'-deoxyadenosine + 2 L-methionine + 2 oxidized [2Fe-2S]-[ferredoxin] [RHEA:22060]

Pathway: biotin biosynthesis (cofactor biosynthesis) in Candidatus Mesenet longicola.
